Molybdopterin biosynthesis in Spirosoma endophyticum

Class: Cofactor biosynthesis. Proteins placed by automatic annotation (unreviewed entries).

Member: molybdopterin adenylyltransferase (EC 2.7.7.75). Genes: SAMN05216167_103288 (A0A1I1PI76)
  molybdopterin + ATP + H(+) = adenylyl-molybdopterin + diphosphate [RHEA:31331]
Member: molybdopterin molybdotransferase (EC 2.10.1.1). Genes: SAMN05216167_11860 (A0A1I2CUN3)
  adenylyl-molybdopterin + molybdate = Mo-molybdopterin + AMP + H(+) [RHEA:35047]
Member: GTP 3',8-cyclase (EC 4.1.99.22). Genes: moaA (SAMN05216167_104166, A0A1I1QY58), moaA (SAMN05216167_107254, A0A1I1VQ09)
  GTP + AH2 + S-adenosyl-L-methionine = (8S)-3',8-cyclo-7,8-dihydroguanosine 5'-triphosphate + 5'-deoxyadenosine + L-methionine + A + H(+) [RHEA:49576]
Other members. Genes: SAMN05216167_107255 (A0A1I1VM38), SAMN05216167_11398 (A0A1I2A794), SAMN05216167_11859 (A0A1I2CUW4)
